Dimethylallyl diphosphate biosynthesis in Parahoeflea halophila

Class: Isoprenoid biosynthesis. Proteins placed by automatic annotation (unreviewed entries).

Sub-pathway: dimethylallyl diphosphate from (2E)-4-hydroxy-3-methylbutenyl diphosphate
Step 1 of 1: 4-hydroxy-3-methylbut-2-enyl diphosphate reductase (EC 1.17.7.4). Genes: ispH (SAMN05877838_2563, A0A286IC35)
  isopentenyl diphosphate + 2 oxidized [2Fe-2S]-[ferredoxin] + H2O = (2E)-4-hydroxy-3-methylbut-2-enyl diphosphate + 2 reduced [2Fe-2S]-[ferredoxin] + 2 H(+) [RHEA:24488]
  dimethylallyl diphosphate + 2 oxidized [2Fe-2S]-[ferredoxin] + H2O = (2E)-4-hydroxy-3-methylbut-2-enyl diphosphate + 2 reduced [2Fe-2S]-[ferredoxin] + 2 H(+) [RHEA:24825]

Not placed at a step:
Other members. Genes: SAMN05877838_2520 (A0A286IE57)
